One subsystem of EMBL GEMs Brevundimonas abyssalis TAR 001, a genome-scale metabolic model of Brevundimonas abyssalis TAR 001: 97 reactions and 29 genes.
The model file names no subsystems; reactions are grouped by the subsystem or pathway that their identifiers have in BiGG, VMH, KEGG or MetaCyc, so a group may be only a fragment of its pathway.

1. 3-oxoacyl-[acyl-carrier-protein] reductase (n-C4:0), EC 1.1.1.100
   Acetoacetyl-ACP + H+ + NADPH <-> (3R)-3-Hydroxyacyl-[acyl-carrier protein] + NADP+  (cytosol)
   Genes: WP_021696298.1 or WP_021697839.1 or WP_045319094.1

2. 3-hydroxyacyl-[acyl-carrier-protein] dehydratase (n-C4:0), EC 4.2.1.58
   (3R)-3-Hydroxyacyl-[acyl-carrier protein] -> But-2-enoyl-[acyl-carrier protein] + H2O  (cytosol)
   Genes: WP_021696921.1 or WP_021697317.1

3. Enoyl-[acyl-carrier-protein] reductase (NADH) (n-C4:0), EC 2.3.1.-
   But-2-enoyl-[acyl-carrier protein] + H+ + NADH -> Butyryl-ACP (n-C4:0ACP) + NAD+  (cytosol)

4. 3-oxoacyl-[acyl-carrier-protein] synthase (n-C6:0), EC 2.3.1.86
   Butyryl-ACP (n-C4:0ACP) + H+ + Malonyl-[acyl-carrier protein] -> 3-Oxohexanoyl-[acyl-carrier protein] + Acyl carrier protein + CO2  (cytosol)
   Genes: WP_021697318.1 or WP_021697387.1 or WP_021697837.1

5. 3-oxoacyl-[acyl-carrier-protein] reductase (n-C6:0), EC 2.3.1.86
   3-Oxohexanoyl-[acyl-carrier protein] + H+ + NADPH <-> (R)-3-Hydroxyhexanoyl-[acyl-carrier protein] + NADP+  (cytosol)
   Genes: WP_021696298.1 or WP_021697839.1 or WP_045319094.1

6. 3-hydroxyacyl-[acyl-carrier-protein] dehydratase (n-C6:0), EC 4.2.1.59
   (R)-3-Hydroxyhexanoyl-[acyl-carrier protein] -> H2O + Trans-Hex-2-enoyl-[acyl-carrier protein]  (cytosol)
   Genes: WP_021696921.1 or WP_021697317.1

7. Enoyl-[acyl-carrier-protein] reductase (NADPH) (n-C6:0), EC 2.3.1.86
   H+ + NADPH + Trans-Hex-2-enoyl-[acyl-carrier protein] -> Hexanoyl-ACP (n-C6:0ACP) + NADP+  (cytosol)

8. 3-oxoacyl-[acyl-carrier-protein] synthase (n-C8:0), EC 2.3.1.86
   H+ + Hexanoyl-ACP (n-C6:0ACP) + Malonyl-[acyl-carrier protein] -> 3-Oxooctanoyl-[acyl-carrier protein] + Acyl carrier protein + CO2  (cytosol)
   Genes: WP_021697318.1 or WP_021697387.1 or WP_021697837.1

9. 3-oxoacyl-[acyl-carrier-protein] reductase (n-C8:0), EC 2.3.1.86
   3-Oxooctanoyl-[acyl-carrier protein] + H+ + NADPH <-> (R)-3-Hydroxyoctanoyl-[acyl-carrier protein] + NADP+  (cytosol)
   Genes: WP_021696298.1 or WP_021697839.1 or WP_045319094.1

10. 3-hydroxyacyl-[acyl-carrier-protein] dehydratase (n-C8:0), EC 4.2.1.59
   (R)-3-Hydroxyoctanoyl-[acyl-carrier protein] -> H2O + Trans-Oct-2-enoyl-[acyl-carrier protein]  (cytosol)
   Genes: WP_021696921.1 or WP_021697317.1

11. Enoyl-[acyl-carrier-protein] reductase (NADPH) (n-C8:0), EC 2.3.1.86
   H+ + NADPH + Trans-Oct-2-enoyl-[acyl-carrier protein] -> NADP+ + Octanoyl-ACP (n-C8:0ACP)  (cytosol)

12. 3-oxoacyl-[acyl-carrier-protein] synthase (n-C10:0), EC 2.3.1.86
   H+ + Malonyl-[acyl-carrier protein] + Octanoyl-ACP (n-C8:0ACP) -> 3-Oxodecanoyl-[acyl-carrier protein] + Acyl carrier protein + CO2  (cytosol)
   Genes: WP_021697318.1 or WP_021697387.1 or WP_021697837.1

13. 3-oxoacyl-[acyl-carrier-protein] reductase (n-C10:0), EC 2.3.1.86
   3-Oxodecanoyl-[acyl-carrier protein] + H+ + NADPH <-> (R)-3-Hydroxydecanoyl-[acyl-carrier protein] + NADP+  (cytosol)
   Genes: WP_021696298.1 or WP_021697839.1 or WP_045319094.1

14. 3-hydroxyacyl-[acyl-carrier-protein] dehydratase (n-C10:0), EC 4.2.1.59
   (R)-3-Hydroxydecanoyl-[acyl-carrier protein] -> H2O + Trans-Dec-2-enoyl-[acyl-carrier protein]  (cytosol)
   Genes: WP_021696921.1 or WP_021697317.1

15. Enoyl-[acyl-carrier-protein] reductase (NADH) (n-C10:0), EC 2.3.1.-
   H+ + NADH + Trans-Dec-2-enoyl-[acyl-carrier protein] -> Decanoyl-ACP (n-C10:0ACP) + NAD+  (cytosol)

16. 3-oxoacyl-[acyl-carrier-protein] synthase (n-C12:0), EC 2.3.1.86
   Decanoyl-ACP (n-C10:0ACP) + H+ + Malonyl-[acyl-carrier protein] -> 3-Oxododecanoyl-[acyl-carrier protein] + Acyl carrier protein + CO2  (cytosol)
   Genes: WP_021697318.1 or WP_021697387.1 or WP_021697837.1

17. 3-oxoacyl-[acyl-carrier-protein] reductase (n-C12:0), EC 2.3.1.86
   3-Oxododecanoyl-[acyl-carrier protein] + H+ + NADPH <-> (R)-3-Hydroxydodecanoyl-[acyl-carrier protein] + NADP+  (cytosol)
   Genes: WP_021696298.1 or WP_021697839.1 or WP_045319094.1

18. 3-hydroxyacyl-[acyl-carrier-protein] dehydratase (n-C12:0), EC 4.2.1.59
   (R)-3-Hydroxydodecanoyl-[acyl-carrier protein] -> H2O + Trans-Dodec-2-enoyl-[acyl-carrier protein]  (cytosol)
   Genes: WP_021696921.1 or WP_021697317.1

19. Enoyl-[acyl-carrier-protein] reductase (NADH) (n-C12:0), EC 2.3.1.-
   H+ + NADH + Trans-Dodec-2-enoyl-[acyl-carrier protein] -> Dodecanoyl-ACP (n-C12:0ACP) + NAD+  (cytosol)

20. 3-oxoacyl-[acyl-carrier-protein] synthase (n-C14:0), EC 2.3.1.86
   Dodecanoyl-ACP (n-C12:0ACP) + H+ + Malonyl-[acyl-carrier protein] -> 3-Oxotetradecanoyl-[acyl-carrier protein] + Acyl carrier protein + CO2  (cytosol)
   Genes: WP_021697318.1 or WP_021697387.1 or WP_021697837.1

21. 3-oxoacyl-[acyl-carrier-protein] reductase (n-C14:0), EC 2.3.1.86
   3-Oxotetradecanoyl-[acyl-carrier protein] + H+ + NADPH <-> (R)-3-Hydroxytetradecanoyl-[acyl-carrier protein] + NADP+  (cytosol)
   Genes: WP_021696298.1 or WP_021697839.1 or WP_045319094.1

22. 3-hydroxyacyl-[acyl-carrier-protein] dehydratase (n-C14:0), EC 4.2.1.59
   (R)-3-Hydroxytetradecanoyl-[acyl-carrier protein] -> H2O + Trans-Tetradec-2-enoyl-[acyl-carrier protein]  (cytosol)
   Genes: WP_021696921.1 or WP_021697317.1

23. Enoyl-[acyl-carrier-protein] reductase (NADPH) (n-C14:0), EC 2.3.1.86
   H+ + NADPH + Trans-Tetradec-2-enoyl-[acyl-carrier protein] -> Myristoyl-ACP (n-C14:0ACP) + NADP+  (cytosol)

24. 3-oxoacyl-[acyl-carrier-protein] synthase (n-C16:0), EC 2.3.1.86
   H+ + Malonyl-[acyl-carrier protein] + Myristoyl-ACP (n-C14:0ACP) -> 3-Oxohexadecanoyl-[acyl-carrier protein] + Acyl carrier protein + CO2  (cytosol)
   Genes: WP_021697318.1 or WP_021697387.1 or WP_021697837.1

25. 3-oxoacyl-[acyl-carrier-protein] reductase (n-C16:0), EC 2.3.1.86
   3-Oxohexadecanoyl-[acyl-carrier protein] + H+ + NADPH <-> R-3-hydroxypalmitoyl-[acyl-carrier protein] + NADP+  (cytosol)
   Genes: WP_021696298.1 or WP_021697839.1 or WP_045319094.1

26. 3-hydroxyacyl-[acyl-carrier-protein] dehydratase (n-C16:0), EC 4.2.1.59
   R-3-hydroxypalmitoyl-[acyl-carrier protein] -> H2O + Trans-Hexadec-2-enoyl-[acyl-carrier protein]  (cytosol)
   Genes: WP_021696921.1 or WP_021697317.1

27. Enoyl-[acyl-carrier-protein] reductase (NADH) (n-C16:0), EC 1.3.1.9
   H+ + NADH + Trans-Hexadec-2-enoyl-[acyl-carrier protein] -> NAD+ + Palmitoyl-ACP (n-C16:0ACP)  (cytosol)

28. 3-oxoacyl-[acyl-carrier-protein] synthase (n-C18:0), EC 2.3.1.41
   H+ + Malonyl-[acyl-carrier protein] + Palmitoyl-ACP (n-C16:0ACP) -> 3-Oxooctadecanoyl-[acyl-carrier protein] + Acyl carrier protein + CO2  (cytosol)
   Genes: WP_021697318.1 or WP_021697387.1 or WP_021697837.1

29. 3-oxoacyl-[acyl-carrier-protein] reductase (n-C18:0), EC 1.1.1.100
   3-Oxooctadecanoyl-[acyl-carrier protein] + H+ + NADPH <-> (R)-3-Hydroxyoctadecanoyl-[acyl-carrier protein] + NADP+  (cytosol)
   Genes: WP_021696298.1 or WP_021697839.1 or WP_045319094.1

30. 3-hydroxyacyl-[acyl-carrier-protein] dehydratase (n-C18:0), EC 4.2.1.61
   (R)-3-Hydroxyoctadecanoyl-[acyl-carrier protein] -> H2O + Trans-octadec-2-enoyl-[acyl-carrier protein]  (cytosol)
   Genes: WP_021696921.1 or WP_021697317.1

31. Enoyl-[acyl-carrier-protein] reductase (NADH) (n-C18:0), EC 1.3.1.9
   H+ + NADH + Trans-octadec-2-enoyl-[acyl-carrier protein] -> NAD+ + Octadecanoyl-ACP (n-C18:0ACP)  (cytosol)

32. Acyl-[acyl-carrier-protein] synthetase (n-C14:0), EC 6.2.1.20
   Acyl carrier protein + ATP + Tetradecanoate (n-C14:0) -> AMP + Myristoyl-ACP (n-C14:0ACP) + Diphosphate  (cytosol)

33. Acyl-[acyl-carrier-protein] synthetase  (n-C14:1), EC 6.2.1.20
   Acyl carrier protein + ATP + Tetradecenoate (n-C14:1) -> AMP + Diphosphate + Cis-tetradec-7-enoyl-[acyl-carrier protein] (n-C14:1)  (cytosol)

34. 3-oxoacyl-[acyl-carrier-protein] synthase (n-C16:1), EC 2.3.1.41
   H+ + Malonyl-[acyl-carrier protein] + Cis-tetradec-7-enoyl-[acyl-carrier protein] (n-C14:1) -> 3-oxo-cis-palm-9-eoyl-[acyl-carrier protein] + Acyl carrier protein + CO2  (cytosol)
   Genes: WP_021697318.1 or WP_021697387.1 or WP_021697837.1

35. 3-oxoacyl-[acyl-carrier-protein] reductase (n-C16:1), EC 1.1.1.100
   3-oxo-cis-palm-9-eoyl-[acyl-carrier protein] + H+ + NADPH -> (R)-3-hydroxy-cis-palm-9-eoyl-[acyl-carrier protein] + NADP+  (cytosol)
   Genes: WP_021696298.1 or WP_021697839.1 or WP_045319094.1

36. 3-hydroxyacyl-[acyl-carrier-protein] dehydratase (n-C16:1), EC 4.2.1.61
   (R)-3-hydroxy-cis-palm-9-eoyl-[acyl-carrier protein] -> H2O + Trans-3-cis-9-palmitoleoyl-[acyl-carrier protein]  (cytosol)
   Genes: WP_021696921.1 or WP_021697317.1

37. Enoyl-[acyl-carrier-protein] reductase (NADH) (n-C16:1), EC 1.3.1.9
   H+ + NADH + Trans-3-cis-9-palmitoleoyl-[acyl-carrier protein] -> Cis-hexadec-9-enoyl-[acyl-carrier protein] (n-C16:1) + NAD+  (cytosol)

38. 3-oxoacyl-[acyl-carrier-protein] synthase (n-C18:1), EC 2.3.1.179
   H+ + Cis-hexadec-9-enoyl-[acyl-carrier protein] (n-C16:1) + Malonyl-[acyl-carrier protein] -> 3-oxo-cis-vacc-11-enoyl-[acyl-carrier protein] + Acyl carrier protein + CO2  (cytosol)
   Genes: WP_021697318.1 or WP_021697387.1 or WP_021697837.1

39. 3-oxoacyl-[acyl-carrier-protein] reductase (n-C18:1), EC 1.1.1.100
   3-oxo-cis-vacc-11-enoyl-[acyl-carrier protein] + H+ + NADPH -> (R)-3-hydroxy-cis-vacc-11-enoyl-[acyl-carrier protein] + NADP+  (cytosol)
   Genes: WP_021696298.1 or WP_021697839.1 or WP_045319094.1

40. 3-hydroxyacyl-[acyl-carrier-protein] dehydratase (n-C18:1), EC 4.2.1.61
   (R)-3-hydroxy-cis-vacc-11-enoyl-[acyl-carrier protein] -> H2O + Trans-3-cis-11-vacceoyl-[acyl-carrier protein]  (cytosol)
   Genes: WP_021696921.1 or WP_021697317.1

41. Enoyl-[acyl-carrier-protein] reductase (NADH) (n-C18:1), EC 1.3.1.9
   H+ + NADH + Trans-3-cis-11-vacceoyl-[acyl-carrier protein] -> NAD+ + Cis-octadec-11-enoyl-[acyl-carrier protein] (n-C18:1)  (cytosol)

42. Acyl-[acyl-carrier-protein] synthetase  (n-C16:1)
   Acyl carrier protein + ATP + Hexadecenoate (n-C16:1) -> AMP + Cis-hexadec-9-enoyl-[acyl-carrier protein] (n-C16:1) + Diphosphate  (cytosol)

43. Acyl-[acyl-carrier-protein] synthetase  (n-C18:1)
   Acyl carrier protein + ATP + Octadecenoate (n-C18:1) -> AMP + Cis-octadec-11-enoyl-[acyl-carrier protein] (n-C18:1) + Diphosphate  (cytosol)

44. Acyl-[acyl-carrier-protein] synthetase  (n-C18:0), EC 6.2.1.20
   Acyl carrier protein + ATP + Octadecanoate (n-C18:0) -> AMP + Octadecanoyl-ACP (n-C18:0ACP) + Diphosphate  (cytosol)

45. Enoyl-[acyl-carrier-protein] reductase (NADPH) (n-C16:0), EC 1.3.1.10
   H+ + NADPH + Trans-Hexadec-2-enoyl-[acyl-carrier protein] -> NADP+ + Palmitoyl-ACP (n-C16:0ACP)  (cytosol)

46. Enoyl-[acyl-carrier-protein] reductase (NADPH) (n-C12:0), EC 2.3.1.86
   H+ + NADPH + Trans-Dodec-2-enoyl-[acyl-carrier protein] -> Dodecanoyl-ACP (n-C12:0ACP) + NADP+  (cytosol)

47. Trans-2-decenoyl-ACP isomerase
   Trans-Dec-2-enoyl-[acyl-carrier protein] <-> Cis-dec-3-enoyl-[acyl-carrier protein] (n-C10:1)  (cytosol)
   Genes: WP_021696921.1 or WP_021697317.1

48. 3-oxoacyl-[acyl-carrier-protein] synthase (n-C12:1), EC 2.3.1.41
   Cis-dec-3-enoyl-[acyl-carrier protein] (n-C10:1) + H+ + Malonyl-[acyl-carrier protein] -> 3-oxo-cis-dodec-5-enoyl-[acyl-carrier protein] + Acyl carrier protein + CO2  (cytosol)
   Genes: WP_021697318.1 or WP_021697387.1 or WP_021697837.1

49. 3-oxoacyl-[acyl-carrier-protein] reductase (n-C12:1), EC 1.1.1.100
   3-oxo-cis-dodec-5-enoyl-[acyl-carrier protein] + H+ + NADPH -> (R)-3-hydroxy-cis-dodec-5-enoyl-[acyl-carrier protein] + NADP+  (cytosol)
   Genes: WP_021696298.1 or WP_021697839.1 or WP_045319094.1

50. 3-hydroxyacyl-[acyl-carrier-protein] dehydratase (n-C12:1), EC 4.2.1.61
   (R)-3-hydroxy-cis-dodec-5-enoyl-[acyl-carrier protein] -> H2O + Trans-3-cis-5-dodecenoyl-[acyl-carrier protein]  (cytosol)
   Genes: WP_021696921.1 or WP_021697317.1

51. Enoyl-[acyl-carrier-protein] reductase (NADPH) (n-C12:1), EC 1.3.1.10
   H+ + NADPH + Trans-3-cis-5-dodecenoyl-[acyl-carrier protein] -> Cis-dodec-5-enoyl-[acyl-carrier protein] (n-C12:1) + NADP+  (cytosol)

52. 3-oxoacyl-[acyl-carrier-protein] synthase (n-C14:1), EC 2.3.1.41
   Cis-dodec-5-enoyl-[acyl-carrier protein] (n-C12:1) + H+ + Malonyl-[acyl-carrier protein] -> 3-oxo-cis-myristol-7-eoyl-[acyl-carrier protein] + Acyl carrier protein + CO2  (cytosol)
   Genes: WP_021697318.1 or WP_021697387.1 or WP_021697837.1

53. 3-oxoacyl-[acyl-carrier-protein] reductase (n-C14:1), EC 1.1.1.100
   3-oxo-cis-myristol-7-eoyl-[acyl-carrier protein] + H+ + NADPH -> (R)-3-hydroxy-cis-myristol-7-eoyl-[acyl-carrier protein] + NADP+  (cytosol)
   Genes: WP_021696298.1 or WP_021697839.1 or WP_045319094.1

54. 3-hydroxyacyl-[acyl-carrier-protein] dehydratase (n-C14:1), EC 4.2.1.61
   (R)-3-hydroxy-cis-myristol-7-eoyl-[acyl-carrier protein] -> H2O + Trans-3-cis-7-myristoleoyl-[acyl-carrier protein]  (cytosol)
   Genes: WP_021696921.1 or WP_021697317.1

55. Enoyl-[acyl-carrier-protein] reductase (NADH) (n-C14:1), EC 1.3.1.9
   H+ + NADH + Trans-3-cis-7-myristoleoyl-[acyl-carrier protein] -> NAD+ + Cis-tetradec-7-enoyl-[acyl-carrier protein] (n-C14:1)  (cytosol)

56. Enoyl-[acyl-carrier-protein] reductase (NADPH) (n-C4:0), EC 2.3.1.86
   But-2-enoyl-[acyl-carrier protein] + H+ + NADPH -> Butyryl-ACP (n-C4:0ACP) + NADP+  (cytosol)

57. D-alanine-D-alanine ligase (reversible), EC 6.3.2.4
   2 D-Alanine + ATP <-> ADP + D-Alanyl-D-alanine + H+ + Phosphate  (cytosol)
   Genes: WP_021696999.1

58. UDP-N-acetylmuramoyl-L-alanyl-D-glutamyl-meso-2,6-diaminopimeloyl-D-alanyl-D-alanine synthetase, EC 6.3.2.10
   D-Alanyl-D-alanine + ATP + UDP-N-acetylmuramoyl-L-alanyl-D-gamma-glutamyl-meso-2,6-diaminopimelate -> ADP + H+ + Phosphate + UDP-N-acetylmuramoyl-L-alanyl-D-glutamyl-meso-2,6-diaminopimeloyl-D-alanyl-D-alanine  (cytosol)
   Genes: WP_021697009.1

59. Phospho-N-acetylmuramoyl-pentapeptide-transferase (meso-2,6-diaminopimelate), EC 2.7.8.13
   Undecaprenyl phosphate + UDP-N-acetylmuramoyl-L-alanyl-D-glutamyl-meso-2,6-diaminopimeloyl-D-alanyl-D-alanine -> Undecaprenyl-diphospho-N-acetylmuramoyl-L-alanyl-D-glutamyl-meso-2,6-diaminopimeloyl-D-alanyl-D-alanine + UMP  (cytosol)

60. UDP-N-acetylglucosamine-N-acetylmuramyl-(pentapeptide)pyrophosphoryl-undecaprenol N-acetylglucosamine transferase, EC 2.4.1.227
   UDP-N-acetyl-D-glucosamine + Undecaprenyl-diphospho-N-acetylmuramoyl-L-alanyl-D-glutamyl-meso-2,6-diaminopimeloyl-D-alanyl-D-alanine -> H+ + Undecaprenyl-diphospho-N-acetylmuramoyl-(N-acetylglucosamine)-L-ala-D-glu-meso-2,6-diaminopimeloyl-D-ala-D-ala + UDP  (cytosol)

61. PBP substrate translocator
   Undecaprenyl-diphospho-N-acetylmuramoyl-(N-acetylglucosamine)-L-ala-D-glu-meso-2,6-diaminopimeloyl-D-ala-D-ala [cytosol] <-> Undecaprenyl-diphospho-N-acetylmuramoyl-(N-acetylglucosamine)-L-ala-D-glu-meso-2,6-diaminopimeloyl-D-ala-D-ala [extracellular space]

62. Fatty-acid-CoA ligase (decanoate transport via vectoral Co-A coupling)
   ATP [cytosol] + CoA [cytosol] + Decanoate (n-C10:0) [periplasm] + H+ [periplasm] -> AMP [cytosol] + Decanoyl-CoA (n-C10:0CoA) [cytosol] + H+ [cytosol] + Diphosphate [cytosol]
   Genes: WP_021698320.1 or WP_081703464.1

63. Fatty-acid-CoA ligase (dodecanoate transport via vectoral Co-A coupling)
   ATP [cytosol] + CoA [cytosol] + Dodecanoate (n-C12:0) [periplasm] + H+ [periplasm] -> AMP [cytosol] + Dodecanoyl-CoA (n-C12:0CoA) [cytosol] + H+ [cytosol] + Diphosphate [cytosol]
   Genes: WP_021698320.1 or WP_081703464.1

64. Fatty-acid-CoA ligase (tetradecanoate transport via vectoral Co-A coupling)
   ATP [cytosol] + CoA [cytosol] + H+ [periplasm] + Tetradecanoate (n-C14:0) [periplasm] -> AMP [cytosol] + H+ [cytosol] + Diphosphate [cytosol] + Tetradecanoyl-CoA (n-C14:0CoA) [cytosol]
   Genes: WP_021698320.1 or WP_081703464.1

65. Fatty-acid-CoA thioesterase (tetradecanoate), EC 3.1.2.2
   H2O + Tetradecanoyl-CoA (n-C14:0CoA) -> CoA + H+ + Tetradecanoate (n-C14:0)  (cytosol)
   Genes: WP_021696401.1

66. Fatty-acid-CoA ligase (tetradecenoate transport via vectoral Co-A coupling)
   ATP [cytosol] + CoA [cytosol] + H+ [periplasm] + Tetradecenoate (n-C14:1) [periplasm] -> AMP [cytosol] + H+ [cytosol] + Diphosphate [cytosol] + Tetradecenoyl-CoA (n-C14:1CoA) [cytosol]
   Genes: WP_021698320.1 or WP_081703464.1

67. Fatty-acid-CoA thioesterase (tetradecenoate)
   H2O + Tetradecenoyl-CoA (n-C14:1CoA) -> CoA + H+ + Tetradecenoate (n-C14:1)  (cytosol)

68. Fatty-acid-CoA ligase (hexadecanoate transport via vectoral Co-A coupling)
   ATP [cytosol] + CoA [cytosol] + H+ [periplasm] + Hexadecanoate (n-C16:0) [periplasm] -> AMP [cytosol] + H+ [cytosol] + Palmitoyl-CoA (n-C16:0CoA) [cytosol] + Diphosphate [cytosol]
   Genes: WP_021698320.1 or WP_081703464.1

69. Fatty-acid-CoA thioesterase (hexadecanoate), EC 3.1.2.22
   H2O + Palmitoyl-CoA (n-C16:0CoA) -> CoA + H+ + Hexadecanoate (n-C16:0)  (cytosol)
   Genes: WP_021696401.1

70. Fatty-acid-CoA ligase (hexadecenoate transport via vectoral Co-A coupling)
   ATP [cytosol] + CoA [cytosol] + H+ [periplasm] + Hexadecenoate (n-C16:1) [periplasm] -> AMP [cytosol] + H+ [cytosol] + Hexadecenoyl-CoA (n-C16:1CoA) [cytosol] + Diphosphate [cytosol]
   Genes: WP_021698320.1 or WP_081703464.1

71. Fatty-acid-CoA thioesterase (hexadecenoate)
   H2O + Hexadecenoyl-CoA (n-C16:1CoA) -> CoA + H+ + Hexadecenoate (n-C16:1)  (cytosol)
   Genes: WP_021696401.1

72. Fatty-acid-CoA ligase (octadecanoate transport via vectoral Co-A coupling)
   ATP [cytosol] + CoA [cytosol] + H+ [periplasm] + Octadecanoate (n-C18:0) [periplasm] -> AMP [cytosol] + H+ [cytosol] + Diphosphate [cytosol] + Stearoyl-CoA (n-C18:0CoA) [cytosol]
   Genes: WP_021698320.1 or WP_081703464.1

73. Fatty-acid-CoA thioesterase (octadecanoate), EC 3.1.2.2
   H2O + Stearoyl-CoA (n-C18:0CoA) -> CoA + H+ + Octadecanoate (n-C18:0)  (cytosol)

74. Fatty-acid-CoA ligase (octadecenoate transport via vectoral Co-A coupling)
   ATP [cytosol] + CoA [cytosol] + H+ [periplasm] + Octadecenoate (n-C18:1) [periplasm] -> AMP [cytosol] + H+ [cytosol] + Octadecenoyl-CoA (n-C18:1CoA) [cytosol] + Diphosphate [cytosol]
   Genes: WP_021698320.1 or WP_081703464.1

75. Fatty-acid-CoA thioesterase (octadecenoate)
   H2O + Octadecenoyl-CoA (n-C18:1CoA) -> CoA + H+ + Octadecenoate (n-C18:1)  (cytosol)

76. Fatty-acid-CoA ligase (hexanoate transport via vectoral Co-A coupling)
   ATP [cytosol] + CoA [cytosol] + H+ [periplasm] + Hexanoate (n-C6:0) [periplasm] -> AMP [cytosol] + H+ [cytosol] + Hexanoyl-CoA (n-C6:0CoA) [cytosol] + Diphosphate [cytosol]
   Genes: WP_021698320.1 or WP_081703464.1

77. Fatty-acid-CoA ligase (octanoate transport via vectoral Co-A coupling)
   ATP [cytosol] + CoA [cytosol] + H+ [periplasm] + Octanoate (n-C8:0) [periplasm] -> AMP [cytosol] + H+ [cytosol] + Octanoyl-CoA (n-C8:0CoA) [cytosol] + Diphosphate [cytosol]
   Genes: WP_021698320.1 or WP_081703464.1

78. Glucosamine-1-phosphate N-acetyltransferase, EC 2.3.1.157
   Acetyl-CoA + D-Glucosamine 1-phosphate -> N-Acetyl-D-glucosamine 1-phosphate + CoA + H+  (cytosol)
   Genes: WP_021697728.1

79. UDP-N-acetylglucosamine diphosphorylase, EC 2.7.7.23
   N-Acetyl-D-glucosamine 1-phosphate + H+ + UTP -> Diphosphate + UDP-N-acetyl-D-glucosamine  (cytosol)
   Genes: WP_021697728.1

80. UDP-N-acetylglucosamine 1-carboxyvinyltransferase, EC 2.5.1.7
   Phosphoenolpyruvate + UDP-N-acetyl-D-glucosamine -> Phosphate + UDP-N-acetyl-3-O-(1-carboxyvinyl)-D-glucosamine  (cytosol)

81. UDP-N-acetylenolpyruvoylglucosamine reductase, EC 1.3.1.98
   H+ + NADPH + UDP-N-acetyl-3-O-(1-carboxyvinyl)-D-glucosamine -> NADP+ + UDP-N-acetylmuramate  (cytosol)

82. UDP-N-acetylmuramoyl-L-alanine synthetase, EC 6.3.2.8
   L-Alanine + ATP + UDP-N-acetylmuramate -> ADP + H+ + Phosphate + UDP-N-acetylmuramoyl-L-alanine  (cytosol)
   Genes: WP_021697001.1

83. UDP-N-acetylmuramoyl-L-alanyl-D-glutamate synthetase, EC 6.3.2.9
   ATP + D-Glutamate + UDP-N-acetylmuramoyl-L-alanine -> ADP + H+ + Phosphate + UDP-N-acetylmuramoyl-L-alanyl-D-glutamate  (cytosol)
   Genes: WP_021697007.1

84. UDP-N-acetylmuramoyl-L-alanyl-D-glutamyl-meso-2,6-diaminopimelate synthetase, EC 6.3.2.13
   Meso-2,6-Diaminoheptanedioate + ATP + UDP-N-acetylmuramoyl-L-alanyl-D-glutamate -> ADP + H+ + Phosphate + UDP-N-acetylmuramoyl-L-alanyl-D-gamma-glutamyl-meso-2,6-diaminopimelate  (cytosol)
   Genes: WP_045318935.1

85. UTP-glucose-1-phosphate uridylyltransferase (irreversible), EC 2.7.7.9
   D-Glucose 1-phosphate + H+ + UTP -> Diphosphate + UDPglucose  (cytosol)
   Genes: WP_045319314.1

86. Glutamine-fructose-6-phosphate transaminase, EC 2.6.1.16
   D-Fructose 6-phosphate + L-Glutamine -> D-Glucosamine 6-phosphate + L-Glutamate  (cytosol)
   Genes: WP_045319216.1 or WP_081703427.1

87. Phosphoglucosamine mutase, EC 5.4.2.10
   D-Glucosamine 1-phosphate <-> D-Glucosamine 6-phosphate  (cytosol)
   Genes: WP_021697850.1

88. Glutamate racemase, EC 5.1.1.3
   D-Glutamate <-> L-Glutamate  (cytosol)
   Genes: WP_021697929.1

89. Murein D,D-carboxypeptidase (murein5px4p) (periplasm), EC 3.4.16.4
   H2O + Two disacharide linked murein units, pentapeptide crosslinked tetrapeptide (A2pm->D-ala) (middle of chain) -> D-Alanine + Two disacharide linked murein units, tetrapeptide corsslinked tetrapeptide (A2pm->D-ala) (middle of chain)  (extracellular space)
   Genes: WP_052516786.1

90. Murein D,D-carboxypeptidase (murein5px4px4p) (periplasm), EC 3.4.16.4
   H2O + Three disacharide linked murein units (pentapeptide crosslinked tetrapeptide (A2pm->D-ala) tetrapeptide corsslinked tetrapeptide (A2pm->D-ala)) (middle of chain) -> D-Alanine + Three disacharide linked murein units (tetrapeptide crosslinked tetrapeptide (A2pm->D-ala) & tetrapeptide corsslinked tetrapeptide (A2pm->D-ala)) (middle of chain)  (extracellular space)
   Genes: WP_052516786.1

91. Murein D,D-carboxypeptidase (murein5p5p) (periplasm), EC 3.4.16.4
   H2O + Two linked disacharide pentapeptide murein units (uncrosslinked, middle of chain) -> D-Alanine + Two linked disacharide pentapeptide and tetrapeptide murein units (uncrosslinked, middle of chain)  (extracellular space)
   Genes: WP_052516786.1

92. Murein D,D-carboxypeptidase (murein5p4p) (periplasm), EC 3.4.16.4
   H2O + Two linked disacharide pentapeptide and tetrapeptide murein units (uncrosslinked, middle of chain) -> D-Alanine + Two linked disacharide tetrapeptide murein units (uncrosslinked, middle of chain)  (extracellular space)
   Genes: WP_052516786.1

93. Murein D,D-carboxypeptidase (murein5p3p) (periplasm), EC 3.4.16.4
   H2O + Two linked disacharide pentapeptide and tripeptide murein units (uncrosslinked, middle of chain) -> D-Alanine + Two linked disacharide tetrapeptide and tripeptide murein units (uncrosslinked, middle of chain)  (extracellular space)
   Genes: WP_052516786.1

94. Myo-inositol 1-phosphatase, EC 3.1.3.25
   H2O + 1D-myo-Inositol 1-phosphate -> Myo-Inositol + Phosphate  (cytosol)
   Genes: WP_021697428.1 or WP_021697862.1 or WP_021698162.1

95. Undecaprenyl-diphosphatase
   H2O + Undecaprenyl diphosphate -> H+ + Phosphate + Undecaprenyl phosphate  (cytosol)
   Genes: WP_021697874.1

96. GDP-mannose phyrophosphatase, EC 3.6.1.21
   GDP-D-mannose + H2O -> GMP + 2 H+ + D-Mannose 1-phosphate  (cytosol)

97. Mannose-1-phosphate guanylyltransferase (GDP), EC 2.7.7.22
   GDP + H+ + D-Mannose 1-phosphate -> GDP-D-mannose + Phosphate  (cytosol)
   Genes: WP_021697728.1 or WP_052516785.1 or WP_081703490.1

Genes: WP_021696921.1, WP_021697317.1, WP_021696298.1, WP_021697839.1, WP_045319094.1, WP_021697318.1, WP_021697387.1, WP_021697837.1, WP_021696999.1, WP_021696401.1, WP_021698320.1, WP_081703464.1, WP_021697728.1, WP_045319314.1, WP_045319216.1, WP_081703427.1, WP_021697929.1, WP_052516785.1, WP_081703490.1, WP_052516786.1, WP_021697428.1, WP_021697862.1, WP_021698162.1, WP_021697850.1, WP_045318935.1, WP_021697007.1, WP_021697001.1, WP_021697874.1, WP_021697009.1

Subsystem: Cell Envelope Biosynthesis